A KEGG organism pathway
Organism: Syngnathus scovelli (Gulf pipefish) (Eukaryotes > Animals > Fishes > other Teleostei)
Genes are placed on KEGG's reference pathway by orthology. The organism may not use every step.

Reaction sequence 1 (genes listed for only part of it):
(1) Ammonia => L-Glutamine. ATP + L-Glutamate + Ammonia <=> ADP + Orthophosphate + L-Glutamine (R00253, EC 6.3.1.2). Catalysed by glutamine synthetase: glulb (125975521), glula (125984496), 125979352, 125979353.
(2) L-Glutamine => Carbamoyl phosphate. 2 ATP + L-Glutamine + HCO3- + H2O <=> 2 ADP + Orthophosphate + L-Glutamate + Carbamoyl phosphate (R00575, EC 6.3.5.5). Catalysed by carbamoyl-phosphate synthase / aspartate carbamoyltransferase / dihydroorotase: cad (125990673).
(3) Carbamoyl phosphate => L-Citrulline. Reaction R01398. No gene is listed for this step.
(4) L-Citrulline => N-(L-Arginino)succinate. ATP + L-Citrulline + L-Aspartate <=> AMP + Diphosphate + N-(L-Arginino)succinate (R01954, EC 6.3.4.5). Catalysed by argininosuccinate synthase: ass1 (125979180).
(5) N-(L-Arginino)succinate => L-Arginine. N-(L-Arginino)succinate <=> Fumarate + L-Arginine (R01086, EC 4.3.2.1). Catalysed by argininosuccinate lyase: asl (125982688).
(6) L-Arginine => CO2 + Ammonia. Reaction R13308. No gene is listed for this step.

Further reactions:
* N-Acetylornithine => L-Ornithine. N-Acetylornithine + H2O <=> Acetate + L-Ornithine (R00669, EC 3.5.1.14). Catalysed by aminoacylase: 125977114.
* L-Arginine => L-Ornithine + Urea. L-Arginine + H2O <=> L-Ornithine + Urea (R00551, EC 3.5.3.1). Catalysed by arginase: arg1 (125991146), arg2 (125981058).
* L-Glutamate <=> Ammonia. L-Glutamate + NAD+ + H2O <=> 2-Oxoglutarate + Ammonia + NADH + H+ (R00243, EC 1.4.1.3). Catalysed by glutamate dehydrogenase (NAD(P)+): 125978160, glud1b (125990885).
* L-Glutamate <=> Ammonia. L-Glutamate + NADP+ + H2O <=> 2-Oxoglutarate + Ammonia + NADPH + H+ (R00248, EC 1.4.1.3). Catalysed by glutamate dehydrogenase (NAD(P)+): 125978160, glud1b.
* L-Arginine <=> L-Citrulline. 2 L-Arginine + 4 Oxygen + 3 NADPH + 3 H+ <=> 2 Nitric oxide + 2 L-Citrulline + 3 NADP+ + 4 H2O (R00557, EC 1.14.13.39). Catalysed by nitric-oxide synthase, brain: nos1 (125994306).
* L-Glutamine => Ammonia. L-Glutamine + H2O <=> L-Glutamate + Ammonia (R00256, EC 3.5.1.2, 6.3.5.5). Catalysed by glutaminase: gls2a (125989324), glsb (125973516), glsa (125988272); carbamoyl-phosphate synthase / aspartate carbamoyltransferase / dihydroorotase: cad.
* 2-Oxoglutarate => L-Glutamate. L-Alanine + 2-Oxoglutarate <=> Pyruvate + L-Glutamate (R00258, EC 2.6.1.2). Catalysed by alanine transaminase: 125984675, 125985005, 125985653.
* 2-Oxoglutarate => L-Glutamate. L-Aspartate + 2-Oxoglutarate <=> Oxaloacetate + L-Glutamate (R00355, EC 2.6.1.1). Catalysed by aspartate aminotransferase, cytoplasmic: 125969008, got1 (125978647); aspartate aminotransferase, mitochondrial: 125967603.

Compounds on the reference map, across all species:
CO2; Ammonia; L-Glutamate; 2-Oxoglutarate; L-Aspartate; L-Arginine; L-Glutamine; L-Ornithine; Urea; Fumarate; Carbamoyl phosphate; L-Citrulline; N-Acetylornithine; N-Acetyl-L-glutamate; Urea-1-carboxylate; N-Acetyl-L-glutamate 5-semialdehyde; N-(L-Arginino)succinate; N-Acetyl-L-glutamate 5-phosphate; N-Acetyl-L-citrulline; LysW-L-glutamate; LysW-L-glutamyl 5-phosphate; LysW-L-glutamate 5-semialdehyde; LysW-L-ornithine

The pathway described above: Arginine biosynthesis - Syngnathus scovelli (Gulf pipefish)
KEGG pathway sscv00220
Class: Metabolism > Amino acid metabolism

Related pathways:
* Citrate cycle (TCA cycle); Pyrimidine metabolism; Alanine, aspartate and glutamate metabolism; Arginine and proline metabolism; D-Amino acid metabolism; Nitrogen metabolism
